Bile acid biosynthesis in Arenaria interpres

Class: Lipid metabolism. Proteins placed by automatic annotation (unreviewed entries).

Other members. Genes: Cyp7a1 (AREINT_R04009, A0A7L0HJK1)
